Organism: Lotus japonicus
Source: MapMan bin assignment (MapMan store resource 543)

Genes assigned to this bin (48):
lotjagi1g1v0027800, lotjagi5g1v0277800, lotjagi1g1v0310000, lotjagi4g1v0108300, lotjagi3g1v0026300_lc, lotjagi3g1v0432500, lotjagi6g1v0118000, lotjagi1g1v0087900, lotjagi1g1v0711000, lotjagi1g1v0071200, lotjagi2g1v0460400, lotjagi3g1v0138600, lotjagi2g1v0209000, lotjagi6g1v0079300, lotjagi3g1v0106600_lc, lotjagi4g1v0096300, lotjagi6g1v0077800, lotjagi4g1v0086000, lotjagi3g1v0313700, lotjagi1g1v0108300, lotjagi1g1v0075100, lotjagi3g1v0424900, lotjagi1g1v0710900, lotjagi2g1v0112700, lotjagi1g1v0074200,
lotjagi3g1v0160900, lotjagi2g1v0242300, lotjagi3g1v0314600, lotjagi1g1v0176500, lotjagi1g1v0550200, lotjagi3g1v0138100, lotjagi2g1v0363700, lotjagi5g1v0179100, lotjagi5g1v0178600, lotjagi5g1v0323400, lotjagi3g1v0432600, lotjagi2g1v0398800_lc, lotjagi6g1v0274500, lotjagi4g1v0244700, lotjagi2g1v0407700, lotjagi1g1v0187800, lotjagi2g1v0053100, lotjagi4g1v0064800, lotjagi1g1v0463000, lotjagi4g1v0230100, lotjagi1g1v0048300_lc, lotjagi3g1v0035700, lotjagi1g1v0610500

MapMan bin: RNA biosynthesis > transcriptional regulation > transcription factor (AS2/LOB)
Identifier: 15.5.24
Parent bin: RNA biosynthesis > transcriptional regulation
